Protein modification > glycosylation > N-linked glycosylation > oligosaccharyl transferase (OST) complex
Phyllostachys edulis, MapMan bin assignment (PLAZA 5.0)

Identifier: 18.1.1.5
Parent bin: Protein modification > glycosylation > N-linked glycosylation
Child terms with annotated genes: Protein modification > glycosylation > N-linked glycosylation > oligosaccharyl transferase (OST) complex > component OST1 (5); Protein modification > glycosylation > N-linked glycosylation > oligosaccharyl transferase (OST) complex > component OST2 (3); Protein modification > glycosylation > N-linked glycosylation > oligosaccharyl transferase (OST) complex > component OST3/6 (2); Protein modification > glycosylation > N-linked glycosylation > oligosaccharyl transferase (OST) complex > component DGL1 (2); Protein modification > glycosylation > N-linked glycosylation > oligosaccharyl transferase (OST) complex > component HAP6 (2); Protein modification > glycosylation > N-linked glycosylation > oligosaccharyl transferase (OST) complex > component STT3 (5)

Protein modification > glycosylation > N-linked glycosylation > oligosaccharyl transferase (OST) complex > component OST1 (5):
- PH02Gene00856
- PH02Gene20503
- PH02Gene37673
- PH02Gene46330
- PH02Gene47490

Protein modification > glycosylation > N-linked glycosylation > oligosaccharyl transferase (OST) complex > component OST2 (3):
- PH02Gene06032
- PH02Gene17113
- PH02Gene29049

Protein modification > glycosylation > N-linked glycosylation > oligosaccharyl transferase (OST) complex > component OST3/6 (2):
- PH02Gene32723
- PH02Gene24808

Protein modification > glycosylation > N-linked glycosylation > oligosaccharyl transferase (OST) complex > component DGL1 (2):
- PH02Gene34574
- PH02Gene48919

Protein modification > glycosylation > N-linked glycosylation > oligosaccharyl transferase (OST) complex > component HAP6 (2):
PH02Gene13578, PH02Gene09416

Protein modification > glycosylation > N-linked glycosylation > oligosaccharyl transferase (OST) complex > component STT3 (5):
PH02Gene38305, PH02Gene15119, PH02Gene13773, PH02Gene08009, PH02Gene00323
